Tetrahydrofolate biosynthesis in Acetobacter persici

Class: Cofactor biosynthesis. Proteins placed by automatic annotation (unreviewed entries).

Sub-pathway: 2-amino-4-hydroxy-6-hydroxymethyl-7,8-dihydropteridine diphosphate from 7,8-dihydroneopterin triphosphate
Step 3 of 4: dihydroneopterin aldolase (EC 4.1.2.25). Genes: DmAi_21890 (A0A6V8I975)
  7,8-dihydroneopterin = 6-hydroxymethyl-7,8-dihydropterin + glycolaldehyde [RHEA:10540]

Sub-pathway: 7,8-dihydrofolate from 2-amino-4-hydroxy-6-hydroxymethyl-7,8-dihydropteridine diphosphate and 4-aminobenzoate
Step 1 of 2: dihydropteroate synthase (EC 2.5.1.15). Genes: DmAi_22520 (A0A6V8I9D4)
  (7,8-dihydropterin-6-yl)methyl diphosphate + 4-aminobenzoate = 7,8-dihydropteroate + diphosphate [RHEA:19949]
Step 2 of 2: tetrahydrofolate synthase (EC 6.3.2.17). Genes: folC (DmAi_22610, A0A6V8IAS9)
  (6S)-5,6,7,8-tetrahydrofolyl-(gamma-L-Glu)(n) + L-glutamate + ATP = (6S)-5,6,7,8-tetrahydrofolyl-(gamma-L-Glu)(n+1) + ADP + phosphate + H(+) [RHEA:10580]

Not placed at a step:
Other members. Genes: DmAi_00270 (A0A6V8I2S4)
